L-phenylalanine biosynthesis in Flavobacterium bomense

Class: Amino-acid biosynthesis. Proteins placed by automatic annotation (unreviewed entries).

Sub-pathway: phenylpyruvate from prephenate
Step 1 of 1: prephenate dehydratase (EC 4.2.1.51). Genes: EKL98_13435 (A0A3S0PU61)
  prephenate + H(+) = 3-phenylpyruvate + CO2 + H2O [RHEA:21648]
